PpGpp biosynthesis in Macrococcus brunensis

Class: Purine metabolism. Proteins placed by automatic annotation (unreviewed entries).

Sub-pathway: ppGpp from GTP
Step 1 of 2: GTP diphosphokinase (EC 2.7.6.5). Genes: ERX27_04705 (A0A4R6BEF6)
  GTP + ATP = guanosine 3'-diphosphate 5'-triphosphate + AMP [RHEA:22088]

Not placed at a step:
Other members. Genes: ERX27_08145 (A0A4R6BC73), ERX27_00780 (A0A4R6BGP2)
